Pathway: Galactose metabolism - Raoultibacter timonensis
KEGG pathway rts00052
Organism: Raoultibacter timonensis (Prokaryotes > Bacteria > Actinomycetota > Raoultibacter)
Genes are placed on KEGG's reference pathway by orthology. The organism may not use every step.
Class: Metabolism > Carbohydrate metabolism

UDP-Gal biosynthesis, Gal => UDP-Gal (module M00554, complete in this genome)
Step 1: alpha-D-Galactose => alpha-D-Galactose 1-phosphate. ATP + alpha-D-Galactose <=> ADP + alpha-D-Galactose 1-phosphate (R01092, EC 2.7.1.6). Catalysed by galactokinase: galK (CE91St31_15990).
Step 2: alpha-D-Galactose 1-phosphate <=> UDP-alpha-D-galactose. UDP-glucose + alpha-D-Galactose 1-phosphate <=> D-Glucose 1-phosphate + UDP-alpha-D-galactose (R00955, EC 2.7.7.12). Catalysed by UDPglucose--hexose-1-phosphate uridylyltransferase: galT (CE91St31_15980).

UDP-Galf biosynthesis, UDP-Glc => UDP-Galf (module M01004, complete in this genome)
Step 1: UDP-glucose <=> UDP-alpha-D-galactose (R00291, EC 5.1.3.2). Catalysed by UDP-glucose 4-epimerase: galE (CE91St31_00520), CE91St31_15640.
Step 2: UDP-alpha-D-galactose <=> UDP-alpha-D-galactofuranose (R00505, EC 5.4.99.9). Catalysed by UDP-galactopyranose mutase: CE91St31_16530.

Further reactions
D-Glucose 1-phosphate <=> UDP-glucose. UTP + D-Glucose 1-phosphate <=> Diphosphate + UDP-glucose (R00289, EC 2.7.7.9). Catalysed by UTP--glucose-1-phosphate uridylyltransferase: CE91St31_27570.

Modules complete in this genome
UDP-Gal biosynthesis, Gal => UDP-Gal (M00554)
UDP-Galf biosynthesis, UDP-Glc => UDP-Galf (M01004)
